One subsystem of 2583377.4 (emmamglass/ProbioticsAndWomensHealth), a genome-scale metabolic model of Saccharibacillus brassicae: 14 reactions and 18 genes.
The model file names no subsystems; reactions are grouped by the subsystem or pathway that their identifiers have in BiGG, VMH, KEGG or MetaCyc, so a group may be only a fragment of its pathway.
Identifiers like saca:FFV09_11265 are KEGG genes, often of other species, which seem to stand in for this genome's matching genes.

- ATP + PRPP -> PPi + H+ + Phosphoribosyl-ATP in the cytosol. Phosphoribosyladenosine Triphosphate:Pyrophosphate Phosphoribosyltransferase (EC 2.4.2.17), encoded by saca:FFV09_11265 or saca:FFV09_11270.
- Phosphoribosyl-ATP + H2O -> Phosphoribosyl-AMP + PPi + 2 H+ in the cytosol. Phosphoribosyl-Atp Pyrophosphatase (EC 3.6.1.31), encoded by saca:FFV09_11300.
- H2O + Phosphoribosyl-AMP <-> phosphoribosylformiminoaicar-phosphate in the cytosol. 1-(5-phospho-D-ribosyl)-AMP 1,6-hydrolase (EC 3.5.4.19), encoded by saca:FFV09_11300.
- phosphoribosylformiminoaicar-phosphate <-> phosphoribulosylformimino-AICAR-phosphate in the cytosol. 1-(5-Phosphoribosyl)-5-[(5-Phosphoribosylamino)Methylideneamino]Imidazole-4-Carboxamide Ketol-Isomerase (EC 5.3.1.16), encoded by saca:FFV09_11290 or pseg:D3H65_32030.
- phosphoribulosylformimino-AICAR-phosphate + L-Glutamine -> D-erythro-imidazol-glycerol-phosphate + L-Glutamate + H+ + AICAR in the cytosol. GLUTAMIDOTRANS-RXN (EC 2.4.2.-, 4.1.3.-, 4.3.2.10), encoded by saca:FFV09_11285 or saca:FFV09_11295.
- L-Glutamate + imidazole acetol-phosphate <-> 2-Oxoglutarate + L-histidinol-phosphate in the cytosol. 5-Amino-2-oxopentanoate:2-oxoglutarate aminotransferase (EC 2.6.1.9), encoded by saca:FFV09_00690.
- L-histidinol-phosphate + H2O -> Phosphate + L-Histidinol in the cytosol. HISTIDPHOS-RXN (EC 3.1.3.15), encoded by saca:FFV09_06310 or saca:FFV09_11305.
- L-Histidinol + NAD <-> NADH + H+ + L-Histidinal in the cytosol. Histidinol dehydrogenase (EC 1.1.1.23), encoded by saca:FFV09_11275.
- L-Histidinal + H2O + NAD <-> L-Histidine + NADH + 2 H+ in the cytosol. Histidinal dehydrogenase (EC 1.1.1.23), encoded by saca:FFV09_11275.
- 5-Formiminotetrahydrofolate + L-Glutamate <-> Tetrahydrofolate + N-Formimino-L-glutamate in the cytosol. 5-Formiminotetrahydrofolate:L-glutamate N-formiminotransferase (EC 2.1.2.5), encoded by abi:Aboo_1135.
- H2O + N-Formimino-L-glutamate <-> N-Formyl-L-glutamate + NH3 in the cytosol. N-Formimino-L-glutamate iminohydrolase (EC 3.5.3.13), encoded by mno:Mnod_1040.
- D-erythro-imidazol-glycerol-phosphate -> imidazole acetol-phosphate + H2O in the cytosol. D-erythro-1-(Imidazol-4-yl)glycerol 3-phosphate hydro-lyase (EC 4.2.1.19), encoded by saca:FFV09_11280.
- Imidazole acetaldehyde + H2O + NAD <-> 4-Imidazoleacetate + NADH + 2 H+ in the cytosol. Imidazole acetaldehyde:NAD+ oxidoreductase (EC 1.2.1.3), encoded by saca:FFV09_21510 or saca:FFV09_16685 or saca:FFV09_04990.
- 4-Imidazolone-5-propanoate + H2O -> N-Formimino-L-glutamate in the cytosol. 4-imidazolone-5-propanoate amidohydrolase (EC 3.5.2.7), encoded by gfe:Gferi_10440.

Subsystem: Histidine metabolism